# Predicted complex AHSA1-IRF3-PSEN2-USP19
Organism: Homo sapiens
Complex Portal accession: CPX-12930

Components:
USP19 (Ubiquitin carboxyl-terminal hydrolase 19, UniProt O94966)
AHSA1 (Activator of 90 kDa heat shock protein ATPase homolog 1, UniProt O95433)
PSEN2 (Presenilin-2, UniProt P49810)
IRF3 (Interferon regulatory factor 3, UniProt Q14653)

hu.MAP: huMAP3_06864.1
Evidence: machine learning method evidence used in automatic assertion (ECO:0008004)